Coenzyme metabolism > coenzyme A biosynthesis > dephospho-coenzyme A kinase
Davidia involucrata, MapMan bin assignment (PLAZA 5.0)

Identifier: 7.4.6
Parent bin: Coenzyme metabolism > coenzyme A biosynthesis

Genes assigned to this bin (2):
- Dinv19723
- Dinv33030
